Pyridoxal 5'-phosphate biosynthesis in Crucibulum laeve

Class: Cofactor biosynthesis. Proteins placed by automatic annotation (unreviewed entries).

Member: pyridoxal 5'-phosphate synthase (glutamine hydrolyzing) (EC 4.3.3.6). Genes: BDQ12DRAFT_676739 (A0A5C3MNI4)
  aldehydo-D-ribose 5-phosphate + D-glyceraldehyde 3-phosphate + L-glutamine = pyridoxal 5'-phosphate + L-glutamate + phosphate + 3 H2O + H(+) [RHEA:31507]
